A KEGG organism pathway
Organism: Micromonospora endophytica (Prokaryotes > Bacteria > Actinomycetota > Micromonospora)
Genes are placed on KEGG's reference pathway by orthology. The organism may not use every step.
Only part of this genome's gene assignments is listed here.

## Reaction sequence 1
(1) Ammonia => L-Glutamine. ATP + L-Glutamate + Ammonia <=> ADP + Orthophosphate + L-Glutamine (R00253, EC 6.3.1.2). Catalysed by glutamine synthetase: Jiend_13050, Jiend_44390, glnA (Jiend_44540).
(2) L-Glutamine => Carbamoyl phosphate. 2 ATP + L-Glutamine + HCO3- + H2O <=> 2 ADP + Orthophosphate + L-Glutamate + Carbamoyl phosphate (R00575, EC 6.3.5.5). Catalysed by carbamoyl-phosphate synthase large subunit: carB (Jiend_06130); carbamoyl-phosphate synthase small subunit: carA (Jiend_06140).
(3) Carbamoyl phosphate => L-Citrulline. Carbamoyl phosphate + L-Ornithine <=> Orthophosphate + L-Citrulline (R01398, EC 2.1.3.3). Catalysed by ornithine carbamoyltransferase: arcB (Jiend_05450), Jiend_51950.
(4) L-Citrulline => N-(L-Arginino)succinate. ATP + L-Citrulline + L-Aspartate <=> AMP + Diphosphate + N-(L-Arginino)succinate (R01954, EC 6.3.4.5). Catalysed by argininosuccinate synthase: argG_1 (Jiend_00080), argG_2 (Jiend_48430).
(5) N-(L-Arginino)succinate => L-Arginine. N-(L-Arginino)succinate <=> Fumarate + L-Arginine (R01086, EC 4.3.2.1). Catalysed by argininosuccinate lyase: argH_1 (Jiend_05430).
(6) L-Arginine => CO2 + Ammonia. L-Arginine + 2 H2O <=> L-Ornithine + CO2 + 2 Ammonia (R13308, EC 3.5.3.27). Catalysed by arginine dihydrolase: Jiend_29200, Jiend_39020.

## Reaction sequence 2
(1) L-Glutamate => N-Acetyl-L-glutamate. Acetyl-CoA + L-Glutamate <=> CoA + N-Acetyl-L-glutamate (R00259, EC 2.3.1.1). Catalysed by amino-acid N-acetyltransferase: Jiend_19600; glutamate N-acetyltransferase / amino-acid N-acetyltransferase: argJ_1 (Jiend_05480), argJ_2 (Jiend_48400).
(2) N-Acetyl-L-glutamate => N-Acetyl-L-glutamate 5-phosphate. ATP + N-Acetyl-L-glutamate <=> ADP + N-Acetyl-L-glutamate 5-phosphate (R02649, EC 2.7.2.8). Catalysed by acetylglutamate kinase: argB (Jiend_05470), Jiend_51360.
(3) N-Acetyl-L-glutamate 5-phosphate => N-Acetyl-L-glutamate 5-semialdehyde. N-Acetyl-L-glutamate 5-semialdehyde + Orthophosphate + NADP+ <=> N-Acetyl-L-glutamate 5-phosphate + NADPH + H+ (R03443, EC 1.2.1.38). Catalysed by N-acetyl-gamma-glutamyl-phosphate reductase: argC (Jiend_05490).
(4) N-Acetyl-L-glutamate 5-semialdehyde => N-Acetylornithine. N-Acetylornithine + 2-Oxoglutarate <=> N-Acetyl-L-glutamate 5-semialdehyde + L-Glutamate (R02283, EC 2.6.1.11). Catalysed by acetylornithine/N-succinyldiaminopimelate aminotransferase: argD (Jiend_05460).
(5) N-Acetylornithine <=> L-Ornithine. N-Acetylornithine + L-Glutamate <=> L-Ornithine + N-Acetyl-L-glutamate (R02282, EC 2.3.1.35). Catalysed by glutamate N-acetyltransferase / amino-acid N-acetyltransferase: argJ_1, argJ_2.

## Further reactions
L-Arginine => L-Ornithine + Urea. L-Arginine + H2O <=> L-Ornithine + Urea (R00551, EC 3.5.3.1). Catalysed by arginase: Jiend_39950.
L-Glutamate <=> Ammonia. L-Glutamate + NAD+ + H2O <=> 2-Oxoglutarate + Ammonia + NADH + H+ (R00243, EC 1.4.1.2). Catalysed by glutamate dehydrogenase: Jiend_39980.
L-Glutamate <=> Ammonia. L-Glutamate + NADP+ + H2O <=> 2-Oxoglutarate + Ammonia + NADPH + H+ (R00248, EC 1.4.1.4). Catalysed by glutamate dehydrogenase (NADP+): Jiend_00810.
L-Arginine <=> L-Citrulline. L-Arginine + H2O <=> L-Citrulline + Ammonia (R00552, EC 3.5.3.6). Catalysed by arginine deiminase: arcA (Jiend_29330).
L-Glutamine => Ammonia. L-Glutamine + H2O <=> L-Glutamate + Ammonia (R00256, EC 3.5.1.2, 6.3.5.5). Catalysed by carbamoyl-phosphate synthase large subunit: carB; carbamoyl-phosphate synthase small subunit: carA; phosphoribosylformylglycinamidine synthase subunit PurQ / glutaminase: purL_2 (Jiend_26610).
Urea-1-carboxylate => CO2. Urea-1-carboxylate + H2O <=> 2 CO2 + 2 Ammonia (R00005, EC 3.5.1.54). Catalysed by allophanate hydrolase: Jiend_55120, Jiend_55870.
Urea => Ammonia + HCO3-. Urea + 2 H2O <=> HCO3- + 2 Ammonia (R13420, EC 3.5.1.5). Catalysed by urease subunit alpha: ureC (Jiend_62510); urease subunit beta: ureB (Jiend_62520); urease subunit gamma: Jiend_62530.

Name of this pathway: Arginine biosynthesis - Micromonospora endophytica
KEGG pathway meno00220
Class: Metabolism > Amino acid metabolism

## Modules complete in this genome
Ornithine biosynthesis, glutamate => ornithine (M00028)
Arginine biosynthesis, ornithine => arginine (M00844)
Ornithine-ammonia cycle (M00978)
